Valine, leucine and isoleucine degradation - Mesoflavibacter sp. HG96
KEGG pathway mesq00280
Organism: Mesoflavibacter sp. HG96 (Prokaryotes > Bacteria > Bacteroidota > Mesoflavibacter)
Derived from the reference map by orthology, which does not show that the pathway is active here.
Only part of this genome's gene assignments is listed here.
Class: Metabolism > Amino acid metabolism

[Propanoyl-CoA metabolism, propanoyl-CoA => succinyl-CoA (module M00741, partly present)]
1) Propanoyl-CoA => (S)-Methylmalonyl-CoA. ATP + Propanoyl-CoA + HCO3- <=> ADP + Orthophosphate + (S)-Methylmalonyl-CoA (R01859, EC 6.4.1.3). Catalysed by propionyl-CoA carboxylase beta subunit: C7H62_2251.
2) (S)-Methylmalonyl-CoA <=> (R)-Methylmalonyl-CoA. (R)-Methylmalonyl-CoA <=> (S)-Methylmalonyl-CoA (R02765, EC 5.1.99.1). Catalysed by methylmalonyl-CoA/ethylmalonyl-CoA epimerase: C7H62_1130.
3) (R)-Methylmalonyl-CoA <=> Succinyl-CoA (R00833, EC 5.4.99.2). Catalysed by methylmalonyl-CoA mutase: C7H62_0207, C7H62_0209.

[Further reactions]
  L-Leucine <=> 4-Methyl-2-oxopentanoate. L-Leucine + 2-Oxoglutarate <=> 4-Methyl-2-oxopentanoate + L-Glutamate (R01090, EC 2.6.1.42). Catalysed by branched-chain amino acid aminotransferase: C7H62_0043, C7H62_1804.
  4-Methyl-2-oxopentanoate + Thiamin diphosphate => 3-Methyl-1-hydroxybutyl-ThPP. 4-Methyl-2-oxopentanoate + Thiamin diphosphate <=> 3-Methyl-1-hydroxybutyl-ThPP + CO2 (R07601, EC 1.2.4.4). Catalysed by 2-oxoisovalerate dehydrogenase E1 component: C7H62_2430.
  3-Methyl-1-hydroxybutyl-ThPP + Enzyme N6-(lipoyl)lysine <=> [Dihydrolipoyllysine-residue (2-methylpropanoyl)transferase] S-(3-methylbutanoyl)dihydrolipoyllysine + Thiamin diphosphate (R07602, EC 1.2.4.4). Catalysed by 2-oxoisovalerate dehydrogenase E1 component: C7H62_2430.
  Enzyme N6-(dihydrolipoyl)lysine => Enzyme N6-(lipoyl)lysine. Enzyme N6-(dihydrolipoyl)lysine + NAD+ <=> Enzyme N6-(lipoyl)lysine + NADH + H+ (R07618, EC 1.8.1.4). Catalysed by dihydrolipoyl dehydrogenase: C7H62_2287, C7H62_2647.
  3-Methylcrotonyl-CoA => 3-Methylglutaconyl-CoA. ATP + 3-Methylcrotonyl-CoA + HCO3- <=> ADP + Orthophosphate + 3-Methylglutaconyl-CoA (R04138, EC 6.4.1.4). Catalysed by 3-methylcrotonyl-CoA carboxylase beta subunit: C7H62_2592.
  (S)-3-Hydroxy-3-methylglutaryl-CoA => Acetoacetate. (S)-3-Hydroxy-3-methylglutaryl-CoA <=> Acetyl-CoA + Acetoacetate (R01360, EC 4.1.3.4). Catalysed by hydroxymethylglutaryl-CoA lyase: C7H62_1987.
  L-Leucine <=> 4-Methyl-2-oxopentanoate. L-Leucine + H2O + NAD+ <=> 4-Methyl-2-oxopentanoate + Ammonia + NADH + H+ (R01088, EC 1.4.1.9). Catalysed by leucine dehydrogenase: C7H62_0172.
  3-Methyl-2-oxobutanoic acid + Thiamin diphosphate => 2-Methyl-1-hydroxypropyl-ThPP. 3-Methyl-2-oxobutanoic acid + Thiamin diphosphate <=> 2-Methyl-1-hydroxypropyl-ThPP + CO2 (R07599, EC 1.2.4.4). Catalysed by 2-oxoisovalerate dehydrogenase E1 component: C7H62_2430.
  2-Methyl-1-hydroxypropyl-ThPP + Enzyme N6-(lipoyl)lysine <=> [Dihydrolipoyllysine-residue (2-methylpropanoyl)transferase] S-(2-methylpropanoyl)dihydrolipoyllysine + Thiamin diphosphate (R07600, EC 1.2.4.4). Catalysed by 2-oxoisovalerate dehydrogenase E1 component: C7H62_2430.
  (S)-3-Methyl-2-oxopentanoic acid + Thiamin diphosphate => 2-Methyl-1-hydroxybutyl-ThPP. (S)-3-Methyl-2-oxopentanoic acid + Thiamin diphosphate <=> 2-Methyl-1-hydroxybutyl-ThPP + CO2 (R07603, EC 1.2.4.4). Catalysed by 2-oxoisovalerate dehydrogenase E1 component: C7H62_2430.
  Enzyme N6-(lipoyl)lysine + 2-Methyl-1-hydroxybutyl-ThPP => [Dihydrolipoyllysine-residue (2-methylpropanoyl)transferase] S-(2-methylbutanoyl)dihydrolipoyllysine + Thiamin diphosphate. 2-Methyl-1-hydroxybutyl-ThPP + Enzyme N6-(lipoyl)lysine <=> [Dihydrolipoyllysine-residue (2-methylpropanoyl)transferase] S-(2-methylbutanoyl)dihydrolipoyllysine + Thiamin diphosphate (R07604, EC 1.2.4.4). Catalysed by 2-oxoisovalerate dehydrogenase E1 component: C7H62_2430.
  2-Methylacetoacetyl-CoA => Propanoyl-CoA + Acetyl-CoA. Propanoyl-CoA + Acetyl-CoA <=> CoA + 2-Methylacetoacetyl-CoA (R00927, EC 2.3.1.16). Catalysed by acetyl-CoA acyltransferase: C7H62_0126.
  Acetyl-CoA <=> Acetoacetyl-CoA. 2 Acetyl-CoA <=> CoA + Acetoacetyl-CoA (R00238, EC 2.3.1.16, 2.3.1.9). Catalysed by acetyl-CoA C-acetyltransferase: C7H62_2362; acetyl-CoA acyltransferase: C7H62_0126.
  (S)-Methylmalonate semialdehyde => Methylmalonate. (S)-Methylmalonate semialdehyde + NAD+ + H2O <=> Methylmalonate + NADH + H+ (R03869, EC 1.2.1.3). Catalysed by aldehyde dehydrogenase (NAD+): C7H62_2624.
  Acetoacetate <=> Acetoacetyl-CoA. Succinyl-CoA + Acetoacetate <=> Succinate + Acetoacetyl-CoA (R00410, EC 2.8.3.5). Catalysed by 3-oxoacid CoA-transferase subunit A: C7H62_0999; 3-oxoacid CoA-transferase subunit B: C7H62_0998.
  L-Valine <=> 3-Methyl-2-oxobutanoic acid. L-Valine + 2-Oxoglutarate <=> 3-Methyl-2-oxobutanoic acid + L-Glutamate (R01214, EC 2.6.1.42). Catalysed by branched-chain amino acid aminotransferase: C7H62_0043, C7H62_1804.
  L-Valine <=> 3-Methyl-2-oxobutanoic acid. L-Valine + H2O + NAD+ <=> 3-Methyl-2-oxobutanoic acid + Ammonia + NADH + H+ (R01434, EC 1.4.1.9). Catalysed by leucine dehydrogenase: C7H62_0172.
  L-Isoleucine <=> (S)-3-Methyl-2-oxopentanoic acid. L-Isoleucine + 2-Oxoglutarate <=> (S)-3-Methyl-2-oxopentanoic acid + L-Glutamate (R02199, EC 2.6.1.42). Catalysed by branched-chain amino acid aminotransferase: C7H62_0043, C7H62_1804.
